EMBL GEMs Legionella anisa FDAARGOS 200: Exchange and demand reactions
Organism: Legionella anisa FDAARGOS 200
141 reactions.

Boundary reactions, extracellular space, both ways: D-Glucose; H2O; 2-Dehydro-D-gluconate; H+; 2-Oxobutanoate; 2-Phosphoglycolate; 3,4-Dihydroxybenzoate; L-Leucine; 4-Hydroxybenzaldehyde; 4-Hydroxybenzoate; L-Alanine; Chloride; L-alanine-D-glutamate-meso-2,6-diaminoheptanedioate-D-alanine; L-Arabinose; 4-Aminobutanoate; Acetaldehyde; Acetate; Phosphate; R Acetoin; Ammonium; Adenine; L-Malate; D-Alanyl-D-alanine; D-Alanine; L-Glutamine; Glycine; L-Serine; L-Arginine; Allantoin; Cys-Gly; N-Acetyl-D-glucosamine(anhydrous)N-Acetylmuramic acid; Fe3+; L-Lysine; Ornithine; L-Aspartate; Arsenite; Arsenate; Potassium; L-Proline; Methanol; Butanol; Benzaldehyde; Benzoate; Calcium; Catechol; Magnesium; Mn2+; Co2+; Zinc; Succinate; Formate; Oxalate; CO2; Core oligosaccharide lipid A; Cu2+; Cu+; O2; L-Glutamate; Diacetyl; Decanoate (n-C10:0); Dodecanoate (n-C12:0); Dimethyl sulfide; Dimethyl sulfoxide; D-Serine; D-Galacturonate; Hexadecanoate (n-C16:0); Hexadecenoate (n-C16:1); Octadecanoate (n-C18:0); Octadecenoate (n-C18:1); Tetradecanoate (n-C14:0); Ethanol; H2; Formaldehyde; Fe2+; Fumarate; Sn-Glycero-3-phosphocholine; Glycerophosphoglycerol; Sn-Glycero-3-phospho-1-inositol; Glycerophosphoserine; D-Galactose; Beta D-Galactose; Reduced glutathione; D-Glucarate; D-Glucuronate; Glycerol 3-phosphate; Glycine betaine; Glycerol 2-phosphate; (R)-Glycerate; Glycerol; Oxidized glutathione; Hydrogen peroxide; Guanine; Hydrogen sulfide; 3-hydroxycinnamic acid; L-Histidine; 4-Hydroxyphenylacetate; 3-(3-hydroxy-phenyl)propionate; Hypoxanthine; Hexanoate (n-C6:0); Isobutyrate; Isocitrate; L-Isoleucine; KDO(2)-lipid IV(A); L-alanine-D-glutamate; L-alanine-L-glutamate; KDO(2)-lipid (A); Hepta-acylated core oligosaccharide lipid A (E. coli); Hepta-acylated KDO(2)-lipid (A); L-Lactate; D-Mannose 1-phosphate; L-Methionine; Nitrous oxide; Nitrite; Nitrate; Nitric oxide; Oxaloacetate; Undecaprenyl diphosphate galactose-rhamnose-mannose-abequose-acetyl; Octanoate (n-C8:0); Orotate; Phenylacetic acid; Phthiocerol dimycocerosate A (Mtb); Propionate (n-C3:0); L-Prolinylglycine; Putrescine; Pyruvate; Sulfate; L-Tyrosine; L-Valine; Spermidine; Urea; Sulfite; Sulfur; Toluene; Trehalose; Thiosulfate; Tetradecenoate (n-C14:1).

Boundary reactions, cytosol, leaves the system: 2-Octaprenyl-6-hydroxyphenol; 4-Hydroxy-benzyl alcohol; 5'-deoxyribose; Heme O; Lipoate (protein bound).